Oxidoreductases: acting on superoxide as acceptor (EC 1.15) in the metabolic network rhea_DROME of Drosophila melanogaster (Fruit fly)

- superoxide dismutase: 2 superoxide + 2 H(+) <=> H2O2 + O2 [generic compartment 1]. Genes: Sod1 or Sod3 or Sod2. EC 1.15.1.1
